Ankh
Organism: Rattus norvegicus (translated from human by orthology)
Identifier: A0A8I6AEF5

Regulation collected from pathway and interaction resources:
- Fgf2 (Fibroblast growth factor 2) induces transcription of Ankh [SIGNOR; PMID 19049325]
- Foxp3 regulates transcription of Ankh [HTRIdb; PMID 20554955]